Il1rn
Organism: Rattus norvegicus (translated from human by orthology)
Evidence: text mining, prediction, high-throughput screens or automatic expansion of pathway diagrams; not curated as such by hand
Identifier: A0A8I6AA20

Text-mined or predicted regulation:
- Cebpb (CCAAT/enhancer-binding protein beta) induces transcription of Il1rn [ENCODE-distal, GEREDB; PMID 11342635]
- Transcription factors without a cited paper, each regulates transcription of Il1rn: A0A8I5ZMQ8, Esr1 [PAZAR, DoRothEA confidence D]; A6JIQ4, A6JL60, A6KID6, Batf, Bcl11a, Chd2, E2f6, Ebf1, Egr1, Fosl1, Gata1, Gata2, Jund, Max, Myc, Pax5, Sirt6, Taf1, Tcf12, Yy1 [ENCODE-distal]; Ep300 [ENCODE-distal, ENCODE-proximal]; Foxa1, Hnf4a [ENCODE-proximal, PAZAR, DoRothEA confidence D]; Gata3 [HOCOMOCO, PAZAR, DoRothEA confidence C]; Tal1 [ENCODE-distal, PAZAR, DoRothEA confidence D]